Lysosome - Kwoniella dejecticola
KEGG pathway kdj04142
Organism: Kwoniella dejecticola (Eukaryotes > Fungi > Basidiomycetes > Tremellomycetes)
Genes are placed on KEGG's reference pathway by orthology. The organism may not use every step.
Class: Cellular Processes > Transport and catabolism

Genes
  I303_101012 (28964715): (RefSeq) uncharacterized protein [K00921; EC 2.7.1.150]
  I303_105137 (28969117): (RefSeq) uncharacterized protein [K00921; EC 2.7.1.150]
  I303_101983 (28965579): (RefSeq) uncharacterized protein [K01052; EC 3.1.1.13]
  I303_104151 (28968570): (RefSeq) uncharacterized protein [K01074; EC 3.1.2.22]
  I303_108685 (28970689): (RefSeq) uncharacterized protein [K01192; EC 3.2.1.25]
  I303_102023 (28965537): (RefSeq) uncharacterized protein [K01379; EC 3.4.23.5]
  I303_101050 (28964752): (RefSeq) uncharacterized protein [K01382; EC 3.4.23.34]
  I303_103260 (28966982): (RefSeq) uncharacterized protein [K01565; EC 3.10.1.1]
  I303_107834 (28971537): V-type H+-transporting ATPase subunit H [K02144]
  I303_108465 (28970911): (RefSeq) V-type proton ATPase catalytic subunit A [K02145; EC 7.1.2.2]
  I303_100247 (28963948): V-type H+-transporting ATPase subunit d [K02146]
  I303_107347 (28970450): V-type H+-transporting ATPase subunit B [K02147]
  I303_102937 (28966655): V-type H+-transporting ATPase subunit C [K02148]
  I303_105685 (28969406): V-type H+-transporting ATPase subunit D [K02149]
  I303_102752 (28966466): V-type H+-transporting ATPase subunit E [K02150]
  I303_106735 (28972321): V-type H+-transporting ATPase subunit F [K02151]
  I303_106355 (28972087): V-type H+-transporting ATPase subunit G [K02152]
  I303_104543 (28968178): V-type H+-transporting ATPase subunit e [K02153]
  I303_105001 (28969254): V-type H+-transporting ATPase subunit a [K02154]
  I303_100453 (28964152): V-type H+-transporting ATPase 16kDa proteolipid subunit [K02155]
  I303_104689 (28968030): V-type H+-transporting ATPase 16kDa proteolipid subunit [K02155]
  I303_102277 (28965282): V-type H+-transporting ATPase 21kDa proteolipid subunit [K03661]
  I303_102325 (28965233): clathrin heavy chain [K04646]
  I303_106810 (28972246): (RefSeq) uncharacterized protein [K07203; EC 2.7.11.1]
  I303_104616 (28968105): regulatory associated protein of mTOR [K07204]
  I303_105037 (28969216): regulatory associated protein of mTOR [K07204]
  I303_100682 (28964385): (RefSeq) uncharacterized protein [K07897; EC 3.6.5.2]
  I303_105840 (28969560): ADP-ribosylation factor-like protein 8 [K07955]
  I303_101352 (28965061): target of rapamycin complex subunit LST8 [K08266]
  I303_102324 (28965234): vesicle-associated membrane protein 8 [K08512]
  I303_104441 (28968279): vesicle-associated membrane protein 7 [K08515]
  I303_102809 (28966522): cation-dependent mannose-6-phosphate receptor [K10089]
  I303_107155 (28970255): telomere length regulation protein [K11137]
  I303_106104 (28969822): AP-2 complex subunit alpha [K11824]
  I303_103511 (28967233): AP-2 complex subunit beta-1 [K11825]
  I303_103798 (28967515): AP-2 complex subunit mu-1 [K11826]
  I303_106632 (28971807): AP-2 complex subunit sigma-1 [K11827]
  I303_104278 (28968444): (RefSeq) uncharacterized protein [K12350; EC 3.1.4.12]
  I303_106311 (28970030): (RefSeq) uncharacterized protein [K12350; EC 3.1.4.12]
  I303_104334 (28968390): cystinosin [K12386]
  I303_106508 (28971933): battenin [K12389]
  I303_104325 (28968400): AP-1 complex subunit gamma-1 [K12391]
  I303_100469 (28964168): AP-1 complex subunit beta-1 [K12392]
  I303_105970 (28969689): AP-1 complex subunit mu [K12393]
  I303_105801 (28969522): AP-1 complex subunit sigma 1/2 [K12394]
  I303_108235 (28971138): AP-3 complex subunit delta [K12396]
  I303_102908 (28966627): AP-3 complex subunit beta [K12397]
  I303_106389 (28972053): AP-3 complex subunit sigma [K12399]
  I303_101788 (28965775): ADP-ribosylation factor-binding protein GGA [K12404]
  I303_100817 (28964518): (RefSeq) uncharacterized protein [K13289; EC 3.4.16.5]
  I303_106812 (28972244): (RefSeq) uncharacterized protein [K13289; EC 3.4.16.5]
  I303_104892 (28969361): solute carrier family 36 (proton-coupled amino acid transporter) [K14209]
  I303_103948 (28967664): solute carrier family 29 (equilibrative nucleoside transporter), member 1/2/3 [K15014]
  I303_108001 (28971691): Ras-related GTP-binding protein A/B [K16185]
  I303_103153 (28966873): Ras-related GTP-binding protein C/D [K16186]
  I303_101716 (28965847): vacuolar protein sorting-associated protein 26A/B [K18466]
  I303_104462 (28968259): vacuolar protein sorting-associated protein 29 [K18467]
  I303_101201 (28964906): vacuolar protein sorting-associated protein 35 [K18468]
  I303_101255 (28964961): vacuolar protein sorting-associated protein 13A/C [K19525]
  I303_105460 (28968798): vacuolar protein sorting-associated protein 11 [K20179]
  I303_103954 (28967670): vacuolar protein sorting-associated protein 16 [K20180]
  I303_102773 (28966486): vacuolar protein sorting-associated protein 18 [K20181]
  I303_108607 (28970767): vacuolar protein sorting-associated protein 33A [K20182]
  I303_102970 (28966688): Vam6/Vps39-like protein vacuolar protein sorting-associated protein 39 [K20183]
  I303_107129 (28970230): vacuolar protein sorting-associated protein 41 [K20184]
  I303_103911 (28967628): TELO2-interacting protein 1 [K20403]
  I303_107060 (28970159): oxysterol-binding protein 1 [K20456]
  I303_108335 (28971037): phosphatidylinositol 3,5-bisphosphate 5-phosphatase [K22913; EC 3.1.3.-]
  I303_100581 (28964283): rabconnectin-3a [K24155]
  I303_108301 (28971071): rabconnectin-3b [K24738]
